Organism: Rhodopseudomonas rhenobacensis. Proteins placed by automatic annotation (unreviewed entries).

Sub-pathway: pyridoxal 5'-phosphate from pyridoxine 5'-phosphate
Step 1 of 1: pyridoxal 5'-phosphate synthase (EC 1.4.3.5). Genes: pdxH (HNR60_003637, A0A7W7Z7F4)
  pyridoxine 5'-phosphate + O2 = pyridoxal 5'-phosphate + H2O2 [RHEA:15149]
  pyridoxamine 5'-phosphate + O2 + H2O = pyridoxal 5'-phosphate + H2O2 + NH4(+) [RHEA:15817]

Pathway: pyridoxal 5'-phosphate salvage (cofactor metabolism) in Rhodopseudomonas rhenobacensis.
